A KEGG organism pathway
Organism: Chromohalobacter israelensis (Prokaryotes > Bacteria > other Gammaproteobacteria > Chromohalobacter)
Derived from the reference map by orthology, which does not show that the pathway is active here.

Genes:
* Csal_0874: Exonuclease [K02342; EC 2.7.7.7]
* Csal_0979: Exonuclease [K02342; EC 2.7.7.7]
* Csal_1941: DNA polymerase III, epsilon subunit [K02342; EC 2.7.7.7]
* Csal_0578: DNA polymerase III, alpha subunit [K02337; EC 2.7.7.7]
* Csal_1458: DNA polymerase III, gamma subunit [K02343; EC 2.7.7.7]
* Csal_1607: DNA polymerase III, delta prime subunit [K02341; EC 2.7.7.7]
* Csal_2346: DNA polymerase III, delta subunit [K02340; EC 2.7.7.7]
* Csal_2921: DNA polymerase III chi subunit, HolC [K02339; EC 2.7.7.7]
* Csal_0002: DNA polymerase III, beta subunit [K02338; EC 2.7.7.7]
* Csal_0892: primary replicative DNA helicase [K02314; EC 5.6.2.3]
* Csal_0975: DNA primase [K02316; EC 2.7.7.101]
* Csal_0450: single-strand binding protein [K03111]
* Csal_1942: ribonuclease H [K03469; EC 3.1.26.4]
* Csal_0577: RNase HII [K03470; EC 3.1.26.4]
* Csal_0548: DNA polymerase I [K02335; EC 2.7.7.7]
* Csal_0703: DNA ligase, NAD-dependent [K01972; EC 6.5.1.2]
* Csal_1518: DNA ligase (NAD+) [K01972; EC 6.5.1.2]

The pathway described above: DNA replication - Chromohalobacter israelensis
KEGG pathway csa03030
Class: Genetic Information Processing > Replication and repair

A complex network of interacting proteins and enzymes is required for DNA replication. Generally, DNA replication follows a multistep enzymatic pathway. At the DNA replication fork, a DNA helicase (DnaB or MCM complex) precedes the DNA synthetic machinery and unwinds the duplex parental DNA in cooperation with the SSB or RPA. On the leading strand, replication occurs continuously in a 5 to 3 direction, whereas on the lagging strand, DNA replication occurs discontinuously by synthesis and joining of short Okazaki fragments. In prokaryotes, the leading strand replication apparatus consists of a DNA polymerase (pol III core), a sliding clamp (beta), and a clamp loader (gamma delta complex). The DNA primase (DnaG) is needed to form RNA primers. Normally, during replication of the lagging-strand DNA template, an RNA primer is removed either by an RNase H or by the 5 to 3 exonuclease activity of DNA pol I, and the DNA ligase joins the Okazaki fragments. In eukaryotes, three DNA polymerases (alpha, delta, and epsilon) have been identified. DNA primase forms a permanent complex with DNA polymerase alpha. PCNA and RFC function as a clamp and a clamp loader. FEN 1 and RNase H1 remove the RNA from the Okazaki fragments and DNA ligase I joins the DNA.
